Organism: Thermincola carboxydiphila JR. Proteins placed by automatic annotation (unreviewed entries).

Member: glycine hydroxymethyltransferase (EC 2.1.2.1). Genes: glyA (TherJR_2898, D5XDI4)
  (6R)-5,10-methylene-5,6,7,8-tetrahydrofolate + glycine + H2O = (6S)-5,6,7,8-tetrahydrofolate + L-serine [RHEA:15481]
Member: methylenetetrahydrofolate reductase (NADH) (EC 1.5.1.54); methylenetetrahydrofolate reductase [NAD(P)H] (EC 1.5.1.20). Genes: TherJR_2661 (D5XC44), TherJR_1165 (D5XEF8)
  (6S)-5-methyl-5,6,7,8-tetrahydrofolate + NAD(+) = (6R)-5,10-methylene-5,6,7,8-tetrahydrofolate + NADH + H(+) [RHEA:19821]
Member: formate--tetrahydrofolate ligase (EC 6.3.4.3). Genes: fhs (TherJR_0208, D5X9M5)
  (6S)-5,6,7,8-tetrahydrofolate + formate + ATP = (6R)-10-formyltetrahydrofolate + ADP + phosphate [RHEA:20221]
Member: methylenetetrahydrofolate dehydrogenase (NADP(+)) (EC 1.5.1.5); methenyltetrahydrofolate cyclohydrolase (EC 3.5.4.9). Genes: folD (TherJR_1706, D5X7I5), folD (TherJR_1709, D5X7I8)
  (6R)-5,10-methylene-5,6,7,8-tetrahydrofolate + NADP(+) = (6R)-5,10-methenyltetrahydrofolate + NADPH [RHEA:22812]
  (6R)-5,10-methenyltetrahydrofolate + H2O = (6R)-10-formyltetrahydrofolate + H(+) [RHEA:23700]

Pathway: tetrahydrofolate interconversion (one-carbon metabolism) in Thermincola carboxydiphila JR.
